Organism: Saccharum spontaneum
Source: MapMan bin assignment (PLAZA 5.0)

Subgroup 1 (1):
Sspon.08G0001930-3D

Subgroup 2 (2):
Sspon.06G0019750-1B, Sspon.06G0019750-2D

Light-responsive regulatory protein (14):
Sspon.01G0042600-1B, Sspon.01G0042600-2C, Sspon.01G0042600-3D, Sspon.04G0008500-3D, Sspon.05G0022510-1B, Sspon.05G0022510-1P, Sspon.05G0022510-2D, Sspon.06G0017390-1A, Sspon.06G0017390-2B, Sspon.06G0017390-3C, Sspon.06G0017390-4D, Sspon.07G0025960-1B, Sspon.07G0025960-2C, Sspon.07G0025960-3D

MapMan bin: Photosynthesis > photophosphorylation > photosystem II > photosynthetic acclimation > acclimation factor activities
Identifier: 1.1.1.5.5
Parent bin: Photosynthesis > photophosphorylation > photosystem II > photosynthetic acclimation
Child terms with annotated genes: Photosynthesis > photophosphorylation > photosystem II > photosynthetic acclimation > acclimation factor activities > acclimation factor (MPH2) (1); Photosynthesis > photophosphorylation > photosystem II > photosynthetic acclimation > acclimation factor activities > acclimation factor (APE) (2); Photosynthesis > photophosphorylation > photosystem II > photosynthetic acclimation > acclimation factor activities > light-responsive regulatory protein (SEP) (14)
